Urate degradation in Amycolatopsis decaplanina DSM 44594

Class: Purine metabolism. Proteins placed by automatic annotation (unreviewed entries).

Sub-pathway: (S)-allantoin from urate
Step 1 of 3: factor independent urate hydroxylase (EC 1.7.3.3). Genes: H074_25475 (M2Y2G7)
  urate + O2 + H2O = 5-hydroxyisourate + H2O2 [RHEA:21368]
